XMP biosynthesis via de novo pathway in Christiangramia salexigens

Class: Purine metabolism. Proteins placed by automatic annotation (unreviewed entries).

Sub-pathway: XMP from IMP
Step 1 of 1: IMP dehydrogenase (EC 1.1.1.205). Genes: guaB (LPB144_00200, A0A1L3J1C4)
  IMP + NAD(+) + H2O = XMP + NADH + H(+) [RHEA:11708]
